A KEGG organism pathway
Organism: Lytechinus variegatus (green sea urchin) (Eukaryotes > Animals > other Deuterostomes > Echinoderms)
The steps and any description are KEGG's general ones. This genome's genes are matched to them by orthology.

Interactions and regulation (reference wiring, genes placed by orthology)
  nfs1 activates 121422202 [TST] group (121422202 [TST], 121422210 [TST], 121423245 [TST], 121423254 [TST], 121424328 [TST], 121424404 [TST]).
  121422202 [TST] group activates mocs3.
  121412479 [CTU1]/121413380 [CTU1] activates ctu2.
  nfs1 activates mocs3.
  121428685 [URM1] activates mocs3.
  mocs2 binds mocs3.

Genes
  nfs1 (121415053): cysteine desulfurase, mitochondrial-like [K04487; EC 2.8.1.7]
  121422202: thiosulfate sulfurtransferase-like [K01011; EC 2.8.1.1, 2.8.1.2]
  121422210: thiosulfate sulfurtransferase-like [K01011; EC 2.8.1.1, 2.8.1.2]
  121423245: thiosulfate sulfurtransferase-like [K01011; EC 2.8.1.1, 2.8.1.2]
  121423254: 3-mercaptopyruvate sulfurtransferase-like [K01011; EC 2.8.1.1, 2.8.1.2]
  121424328: thiosulfate sulfurtransferase-like [K01011; EC 2.8.1.1, 2.8.1.2]
  121424404: thiosulfate sulfurtransferase-like [K01011; EC 2.8.1.1, 2.8.1.2]
  121428685: ubiquitin-related modifier 1-like [K12161]
  mocs3 (121419100): adenylyltransferase and sulfurtransferase MOCS3-like [K11996; EC 2.7.7.80, 2.8.1.11]
  121412479: cytoplasmic tRNA 2-thiolation protein 1-like [K14168; EC 2.7.7.-]
  121413380: cytoplasmic tRNA 2-thiolation protein 1-like [K14168; EC 2.7.7.-]
  ctu2 (121408341): cytoplasmic tRNA 2-thiolation protein 2-A-like isoform X1 [K14169]
  mocs2 (121415321): molybdopterin synthase catalytic subunit-like [K03635; EC 2.8.1.12]

This pathway is Sulfur relay system - Lytechinus variegatus (green sea urchin).
KEGG pathway lvg04122
Class: Genetic Information Processing > Folding, sorting and degradation
